Organism: Microbacter sp. GSS18, genome GCA_029319145.1 (Bacteroidota); 5 of 9 orthologous groups of one pathway present.

- SecA, Preprotein translocase subunit SecA (COG0653): P0L94_08730 (WES66148.1, 942 aa)
- SecE, Preprotein translocase subunit SecE (COG0690): P0L94_18585 (WES64459.1, 89 aa)
- SecY, Preprotein translocase subunit SecY (COG0201): P0L94_10560 (WES62901.1, 441 aa)
- FtsY, Signal recognition particle GTPase FtsY (COG0552): P0L94_03825 (WES65205.1, 290 aa)
- YidC, Membrane protein insertase Oxa1/YidC/SpoIIIJ (COG0706): P0L94_14160 (WES63603.1, 367 aa)
Not found in this genome: SecB (COG1952), SecG (COG1314), Srp (COG0541), Oxa1 (COG1422)

Pathway or system: Sec pathway.
